EMBL GEMs Lactobacillus equi DSM 15833 JCM 10991: Pyrimidine metabolism
Organism: Lactobacillus equi DSM 15833 JCM 10991
3 reactions and 2 genes.
The model file names no subsystems; reactions are grouped by the subsystem or pathway that their identifiers have in BiGG, VMH, KEGG or MetaCyc, so a group may be only a fragment of its pathway.

1. DCMP deaminase (DCMPDA), EC 3.5.4.12
   DCMP + H+ + H2O <-> DUMP + Ammonium  (cytosol)
   Genes: WP_035187701.1

2. ITP:cytidine 5'-phosphotransferase (ITCY), EC 2.7.1.48
   Cytidine + ITP -> CMP + H+ + IDP  (cytosol)
   Genes: WP_025021568.1

3. Uridine kinase (ITP:Uridine) (URIK3), EC 2.7.1.48
   ITP + Uridine -> H+ + IDP + UMP  (cytosol)
   Genes: WP_025021568.1

Genes: WP_035187701.1, WP_025021568.1